Lipoate biosynthesis in Candidatus Ishikawaella capsulata Mpkobe

Genome GCF_000828515.1 (Gammaproteobacteria); 2 of 3 orthologous groups present.

- LipA, Lipoate synthase (COG0320; EC 2.8.1.8): ICMP_RS02510 (WP_041069631.1, 322 aa)
  [[Fe-S] cluster scaffold protein carrying a second [4Fe-4S](2+) cluster] + N(6)-octanoyl-L-lysyl-[protein] + 2 oxidized [2Fe-2S]-[ferredoxin] + 2 S-adenosyl-L-methionine + 4 H(+) = [[Fe-S] cluster scaffold protein] + N(6)-[(R)-dihydrolipoyl]-L-lysyl-[protein] + 4 Fe(3+) + 2 hydrogen sulfide + 2 5'-deoxyadenosine + 2 L-methionine + 2 reduced [2Fe-2S]-[ferredoxin]
- LipB, Lipoate-protein ligase B (COG0321; EC 2.3.1.181): ICMP_RS02505 (WP_041069628.1, 212 aa)
  octanoyl-[ACP] + L-lysyl-[protein] = N(6)-octanoyl-L-lysyl-[protein] + holo-[ACP] + H(+)
Not found in this genome: LplA (COG0095)
